Adenosylcobalamin biosynthesis in Streptomyces harbinensis

Class: Cofactor biosynthesis. Proteins placed by automatic annotation (unreviewed entries).

Sub-pathway: adenosylcobalamin from cob(II)yrinate a,c-diamide
Step 2 of 7: corrinoid adenosyltransferase (EC 2.5.1.17). Genes: SAMN05444716_11145 (A0A1I6VZB2)
  2 cob(II)yrinate a,c diamide + reduced [electron-transfer flavoprotein] + 2 ATP = 2 adenosylcob(III)yrinate a,c-diamide + 2 triphosphate + oxidized [electron-transfer flavoprotein] + 3 H(+) [RHEA:11528]
  2 cob(II)alamin + reduced [electron-transfer flavoprotein] + 2 ATP = 2 adenosylcob(III)alamin + 2 triphosphate + oxidized [electron-transfer flavoprotein] + 3 H(+) [RHEA:28671]
Step 5 of 7: adenosylcobinamide-phosphate guanylyltransferase (EC 2.7.7.62); adenosylcobinamide kinase (EC 2.7.1.156). Genes: SAMN05444716_103382 (A0A1I6RTJ9)
  adenosylcob(III)inamide phosphate + GTP + H(+) = adenosylcob(III)inamide-GDP + diphosphate [RHEA:22712]
  adenosylcob(III)inamide + ATP = adenosylcob(III)inamide phosphate + ADP + H(+) [RHEA:15769]
  adenosylcob(III)inamide + GTP = adenosylcob(III)inamide phosphate + GDP + H(+) [RHEA:15765]
Step 7 of 7: adenosylcobinamide-GDP ribazoletransferase (EC 2.7.8.26). Genes: cobS (SAMN05444716_103378, A0A1I6RTC6)
  alpha-ribazole 5'-phosphate + adenosylcob(III)inamide-GDP = adenosylcob(III)alamin 5'-phosphate + GMP + H(+) [RHEA:23560]
  alpha-ribazole + adenosylcob(III)inamide-GDP = adenosylcob(III)alamin + GMP + H(+) [RHEA:16049]

Not placed at a step:
Other members. Genes: SAMN05444716_102366 (A0A1I6QW09)
